Pathway: Fc epsilon RI signaling pathway - Sorex araneus (European shrew)
KEGG pathway sara04664
Organism: Sorex araneus (European shrew) (Eukaryotes > Animals > Mammals > Eulipotyphla)
Projected from a reference pathway through KEGG orthologs, so not all of it need apply to this organism.
Class: Organismal Systems > Immune system

Interactions and regulation (reference wiring, genes placed by orthology)
  101546778 [IGH]/101553484 [IGH]/101557492 [IGH] activates the complex of MS4A2 + FCER1A + FCER1G.
  INPP5D inhibits Phosphatidylinositol-3,4,5-trisphosphate.
  Phosphatidylinositol-3,4,5-trisphosphate binds PLCG1/PLCG2.
  PLCG1/PLCG2 activates D-myo-Inositol 1,4,5-trisphosphate.
  LYN activates MS4A2, FCER1G, BTK and SYK by phosphorylation.
  LYN inhibits FYN.
  BTK activates PLCG1/PLCG2 by phosphorylation.
  FYN activates GAB2 by phosphorylation.
  GAB2 activates PIK3CB group (PIK3CB, PIK3CD, PIK3CA, PIK3R2, PIK3R1, PIK3R3).
  PIK3CB group activates PDPK1/101538779 [PDPK1] and RAC1/RAC2/RAC3.
  PDPK1/101538779 [PDPK1] activates AKT1/AKT3/AKT2.
  RAC1/RAC2/RAC3 activates MAP2K4/MAP2K7 and MAP2K3/MAP2K6.
  MAP2K3/MAP2K6 activates MAPK14 group (MAPK14, MAPK13, MAPK12, MAPK11).
  MAP2K4/MAP2K7 activates MAPK10/MAPK8/MAPK9.
  SYK activates PLCG1/PLCG2, PIK3CB group, LCP2, VAV1/VAV2 and LAT by phosphorylation.
  SYK activates GAB2.
  SYK binds FCER1G.
  LCP2 activates PLCG1/PLCG2 and VAV1/VAV2.
  VAV1/VAV2 activates RAC1/RAC2/RAC3.
  LAT activates GRB2.
  GRB2 activates SOS1/SOS2.
  SOS1/SOS2 activates HRAS/KRAS/NRAS.
  HRAS/KRAS/NRAS activates RAF1.
  RAF1 activates MAP2K1/MAP2K2.
  MAP2K1/MAP2K2 activates MAPK1/MAPK3/101541587 [ERK] by phosphorylation.
  MAPK1/MAPK3/101541587 [ERK] activates PLA2G4A group (PLA2G4A, PLA2G4B, PLA2G4D, PLA2G4F, PLA2G4E).
  PLA2G4A group activates Arachidonate.
  101546778 [IGH]/101553484 [IGH]/101557492 [IGH] activates the complex of FCER1G + MS4A2 + FCER1A.

Genes
  ALOX5 (101551293): arachidonate 5-lipoxygenase [K00461; EC 1.13.11.34]
  PIK3CB (101542917): phosphatidylinositol 4,5-bisphosphate 3-kinase catalytic subunit beta isoform isoform X1 [K00922; EC 2.7.1.153]
  PIK3CD (101548304): phosphatidylinositol 4,5-bisphosphate 3-kinase catalytic subunit delta isoform [K00922; EC 2.7.1.153]
  PIK3CA (101556597): phosphatidylinositol 4,5-bisphosphate 3-kinase catalytic subunit alpha isoform [K00922; EC 2.7.1.153]
  PLCG1 (101545860): 1-phosphatidylinositol 4,5-bisphosphate phosphodiesterase gamma-1 isoform X2 [K01116; EC 3.1.4.11]
  PIK3R2 (101540938): phosphatidylinositol 3-kinase regulatory subunit beta [K02649]
  PIK3R1 (101541868): phosphatidylinositol 3-kinase regulatory subunit alpha isoform X1 [K02649]
  PIK3R3 (101547106): phosphatidylinositol 3-kinase regulatory subunit gamma isoform X1 [K02649]
  PRKCA (101551961): protein kinase C alpha type [K02677; EC 2.7.11.13]
  HRAS (101546777): GTPase HRas [K02833]
  INPP5D (101552102): phosphatidylinositol 3,4,5-trisphosphate 5-phosphatase 1 [K03084; EC 3.1.3.86]
  SOS1 (101550972): LOW QUALITY PROTEIN: son of sevenless homolog 1 [K03099]
  SOS2 (101555769): son of sevenless homolog 2 isoform X1 [K03099]
  TNF (101558664): tumor necrosis factor [K03156]
  GRB2 (101544020): growth factor receptor-bound protein 2 isoform X1 [K04364]
  RAF1 (101545329): RAF proto-oncogene serine/threonine-protein kinase isoform X1 [K04366; EC 2.7.11.1]
  MAP2K1 (101550720): dual specificity mitogen-activated protein kinase kinase 1 [K04368; EC 2.7.12.2]
  MAP2K2 (101555057): dual specificity mitogen-activated protein kinase kinase 2 [K04369; EC 2.7.12.2]
  101541587: mitogen-activated protein kinase 1-like [K04371; EC 2.7.11.24]
  MAPK1 (101545848): mitogen-activated protein kinase 1 isoform X1 [K04371; EC 2.7.11.24]
  MAPK3 (101559341): mitogen-activated protein kinase 3 isoform X1 [K04371; EC 2.7.11.24]
  RAC1 (101557373): ras-related C3 botulinum toxin substrate 1 [K04392]
  MAP2K4 (101542924): dual specificity mitogen-activated protein kinase kinase 4 [K04430; EC 2.7.12.2]
  MAP2K7 (101554595): dual specificity mitogen-activated protein kinase kinase 7 isoform X1 [K04431; EC 2.7.12.2]
  MAP2K3 (101555912): dual specificity mitogen-activated protein kinase kinase 3 isoform X1 [K04432; EC 2.7.12.2]
  MAP2K6 (101542881): dual specificity mitogen-activated protein kinase kinase 6 [K04433; EC 2.7.12.2]
  MAPK10 (101538553): mitogen-activated protein kinase 10 isoform X1 [K04440; EC 2.7.11.24]
  MAPK8 (101556063): mitogen-activated protein kinase 8 isoform X1 [K04440; EC 2.7.11.24]
  MAPK9 (101556557): mitogen-activated protein kinase 9 isoform X1 [K04440; EC 2.7.11.24]
  MAPK14 (101536977): mitogen-activated protein kinase 14 isoform X1 [K04441; EC 2.7.11.24]
  MAPK13 (101537598): mitogen-activated protein kinase 13 [K04441; EC 2.7.11.24]
  MAPK12 (101545321): mitogen-activated protein kinase 12 [K04441; EC 2.7.11.24]
  MAPK11 (101554044): mitogen-activated protein kinase 11 [K04441; EC 2.7.11.24]
  AKT1 (101543096): RAC-alpha serine/threonine-protein kinase isoform X1 [K04456; EC 2.7.11.1]
  AKT3 (101543371): RAC-gamma serine/threonine-protein kinase isoform X1 [K04456; EC 2.7.11.1]
  AKT2 (101559009): RAC-beta serine/threonine-protein kinase isoform X2 [K04456; EC 2.7.11.1]
  CSF2 (101537997): granulocyte-macrophage colony-stimulating factor [K05427]
  IL5 (101538806): interleukin-5 [K05428]
  IL4 (101539338): interleukin-4 [K05430]
  IL13 (101539069): interleukin-13 [K05435]
  FYN (101538710): tyrosine-protein kinase Fyn isoform X1 [K05703; EC 2.7.10.2]
  VAV1 (101549936): LOW QUALITY PROTEIN: proto-oncogene vav [K05730]
  VAV2 (101550254): guanine nucleotide exchange factor VAV2 [K05730]
  LYN (101544577): tyrosine-protein kinase Lyn isoform X2 [K05854; EC 2.7.10.2]
  SYK (101551795): tyrosine-protein kinase SYK isoform X1 [K05855; EC 2.7.10.2]
  PLCG2 (101554088): LOW QUALITY PROTEIN: 1-phosphatidylinositol 4,5-bisphosphate phosphodiesterase gamma-2 [K05859; EC 3.1.4.11]
  101538779: 3-phosphoinositide-dependent protein kinase 1-like [K06276; EC 2.7.11.1]
  PDPK1 (101540891): 3-phosphoinositide-dependent protein kinase 1 [K06276; EC 2.7.11.1]
  101546778: LOW QUALITY PROTEIN: putative V-set and immunoglobulin domain-containing-like protein IGHV4OR15-8 [K06856]
  101553484: LOW QUALITY PROTEIN: uncharacterized protein LOC101553484 [K06856]
  101557492: uncharacterized protein LOC101557492 [K06856]
  LCP2 (101551045): lymphocyte cytosolic protein 2 [K07361]
  LAT (101558989): linker for activation of T-cells family member 1 [K07362]
  BTK (101559413): tyrosine-protein kinase BTK isoform X1 [K07370; EC 2.7.10.2]
  KRAS (101557531): GTPase KRas isoform X1 [K07827]
  NRAS (101559343): GTPase NRas [K07828]
  RAC2 (101555118): ras-related C3 botulinum toxin substrate 2 [K07860]
  RAC3 (101553997): ras-related C3 botulinum toxin substrate 3 [K07861]
  FCER1G (101555828): high affinity immunoglobulin epsilon receptor subunit gamma [K07983]
  FCER1A (101542253): high affinity immunoglobulin epsilon receptor subunit alpha [K08089]
  MS4A2 (101551080): high affinity immunoglobulin epsilon receptor subunit beta [K08090]
  GAB2 (101540482): GRB2-associated-binding protein 2 [K08091]
  PLA2G4A (101543498): cytosolic phospholipase A2 [K16342; EC 3.1.1.4]
  PLA2G4B (101555205): cytosolic phospholipase A2 beta [K16342; EC 3.1.1.4]
  PLA2G4D (101555471): cytosolic phospholipase A2 delta [K16342; EC 3.1.1.4]
  PLA2G4F (101555733): cytosolic phospholipase A2 zeta [K16342; EC 3.1.1.4]
  PLA2G4E (101557523): cytosolic phospholipase A2 epsilon [K16342; EC 3.1.1.4]
  ALOX5AP (101558489): arachidonate 5-lipoxygenase-activating protein [K20735]
